Glycosylphosphatidylinositol-anchor biosynthesis in Acromyrmex heyeri

Class: Glycolipid biosynthesis. Proteins placed by automatic annotation (unreviewed entries).

Other members. Genes: Pigk (G6Z77_0002577, A0A836EV80), Pigm (G6Z77_0015618, A0A836F5F9), Pigg (G6Z77_0007837, A0A836FBY5), Piga (G6Z77_0004130, A0A836FD33), Pigo (G6Z77_0003171, A0A836FH30), Pigx (G6Z77_0013796, A0A836FLJ0), Pign (G6Z77_0014007, A0A836FSE8), Pigf (G6Z77_0011938, A0A836FYJ8), Pigp (G6Z77_0002104, A0A836G1J7), Pigw (G6Z77_0009240, A0A836G4V0), Pigl (G6Z77_0011825, A0A836JLY5), Pigs (G6Z77_0008903, A0A836JPQ8), Pigu (G6Z77_0001285, A0A836JUQ6), Pigc (G6Z77_0014432, A0A836JV02)
